AMP biosynthesis via salvage pathway in Cryobacterium frigoriphilum

Class: Purine metabolism. Proteins placed by automatic annotation (unreviewed entries).

Sub-pathway: AMP from ADP
Step 1 of 1: adenylate kinase (EC 2.7.4.3). Genes: adk (E3T55_00265, A0A4R9AC15)
  AMP + ATP = 2 ADP [RHEA:12973]

Sub-pathway: AMP from adenine
Step 1 of 1: adenine phosphoribosyltransferase (EC 2.4.2.7). Genes: apt (E3T55_07915, A0A4R9A2T2)
  AMP + diphosphate = 5-phospho-alpha-D-ribose 1-diphosphate + adenine [RHEA:16609]
